Selenocysteinyl-tRNA(Sec) biosynthesis in Mycolicibacterium hassiacum DSM 44199

Class: Aminoacyl-tRNA biosynthesis. Proteins placed by automatic annotation (unreviewed entries).

Sub-pathway: L-seryl-tRNA(Sec) from L-serine and tRNA(Sec)
Step 1 of 1: serine--tRNA ligase (EC 6.1.1.11). Genes: serS (C731_4125, K5BAA7)
  tRNA(Ser) + L-serine + ATP = L-seryl-tRNA(Ser) + AMP + diphosphate + H(+) [RHEA:12292]
  tRNA(Sec) + L-serine + ATP = L-seryl-tRNA(Sec) + AMP + diphosphate + H(+) [RHEA:42580]
